7,8-dihydroneopterin triphosphate biosynthesis in Pauljensenia hongkongensis

Class: Cofactor biosynthesis. Proteins placed by automatic annotation (unreviewed entries).

Sub-pathway: 7,8-dihydroneopterin triphosphate from GTP
Step 1 of 1: GTP cyclohydrolase I (EC 3.5.4.16). Genes: folE (BH719_08290, A0A1D8B3W3)
  GTP + H2O = 7,8-dihydroneopterin 3'-triphosphate + formate + H(+) [RHEA:17473]
